Organism: Rubrobacter radiotolerans. Proteins placed by automatic annotation (unreviewed entries).

Member: phosphatidylglycerol--prolipoprotein diacylglyceryl transferase (EC 2.5.1.145). Genes: lgt (RradSPS_1132, A0A023X328)
  L-cysteinyl-[prolipoprotein] + a 1,2-diacyl-sn-glycero-3-phospho-(1'-sn-glycerol) = an S-1,2-diacyl-sn-glyceryl-L-cysteinyl-[prolipoprotein] + sn-glycerol 1-phosphate + H(+) [RHEA:56712]

Pathway: lipoprotein biosynthesis (diacylglyceryl transfer) (protein modification) in Rubrobacter radiotolerans.
